Pathway: Tyrosine metabolism - Polynucleobacter corsicus
KEGG pathway pcos00350
Organism: Polynucleobacter corsicus (Prokaryotes > Bacteria > Betaproteobacteria > Polynucleobacter)
Projected from a reference pathway through KEGG orthologs, so not all of it need apply to this organism.
Class: Metabolism > Amino acid metabolism

Reactions
  L-Tyrosine <=> 3-(4-Hydroxyphenyl)pyruvate. L-Tyrosine + 2-Oxoglutarate <=> 3-(4-Hydroxyphenyl)pyruvate + L-Glutamate (R00734, EC 2.6.1.57, 2.6.1.9). Catalysed by histidinol-phosphate aminotransferase: C2747_00575, C2747_08005; aromatic-amino-acid transaminase: C2747_07410.
  4-Maleylacetoacetate <=> 4-Fumarylacetoacetate (R03181, EC 5.2.1.2). Catalysed by maleylacetoacetate isomerase: maiA (C2747_09245).
  3-Fumarylpyruvate => Pyruvate + Fumarate. 3-Fumarylpyruvate + H2O <=> Fumarate + Pyruvate (R01085, EC 3.7.1.20). Catalysed by fumarylpyruvate hydrolase: C2747_06355, C2747_09225.
  Succinate semialdehyde => Succinate. Succinate semialdehyde + NAD+ + H2O <=> Succinate + NADH + H+ (R00713, EC 1.2.1.16). Catalysed by succinate-semialdehyde dehydrogenase / glutarate-semialdehyde dehydrogenase: C2747_05150.
  Succinate semialdehyde => Succinate. Succinate semialdehyde + NADP+ + H2O <=> Succinate + NADPH + H+ (R00714, EC 1.2.1.16, 1.2.1.79). Catalysed by succinate-semialdehyde dehydrogenase / glutarate-semialdehyde dehydrogenase: C2747_05150.
